Pathway: Degradation of flavonoids - Chryseobacterium lactis
KEGG pathway clac00946
Organism: Chryseobacterium lactis (Prokaryotes > Bacteria > Bacteroidota > Chryseobacterium)
Projected from a reference pathway through KEGG orthologs, so not all of it need apply to this organism.
Class: Metabolism > Biosynthesis of other secondary metabolites

Flavonoids are polyphenolic compounds with the C6-C3-C6 skeleton structure. Natural flavonoids, including their O-glycoside and C-glycoside forms, are synthesized as plant secondary metabolites and thus ubiquitously found in foods of plant origin. Because of the potential health benefits of dietary flavonoids, there has been much interest in characterizing the involvement of gut microbiome and identifying key metabolites and their interactions. For example, equol metabolized from soy products is known to have estrogenic activity.

Reactions:
  Daidzin => Daidzein. Daidzin + H2O <=> Daidzein + beta-D-Glucose (R13051, EC 3.2.1.21). Catalysed by beta-glucosidase: bglX (EG342_16405), bglX (EG342_21360), EG342_22505.
  Genistin => Genistein. Genistin + H2O <=> Genistein + beta-D-Glucose (R13052, EC 3.2.1.21). Catalysed by beta-glucosidase: bglX, EG342_22505.
  Isoquercitrin => Quercetin. Isoquercitrin + H2O <=> Quercetin + beta-D-Glucose (R13065, EC 3.2.1.21). Catalysed by beta-glucosidase: bglX, EG342_22505.
  Naringenin 7-O-beta-D-glucoside => Naringenin. Naringenin 7-O-beta-D-glucoside + H2O <=> Naringenin + beta-D-Glucose (R13081, EC 3.2.1.21). Catalysed by beta-glucosidase: bglX, EG342_22505.
